Asparagine biosynthesis III

Organism: Lolium perenne
Source: Plant Reactome R-LPR-1119354; GO: L-asparagine biosynthetic process (GO:0070981)

Inferred computationally, by protein orthology, from the curated rice pathway; names of forms and residue numbers follow that pathway's proteins.

Parent pathway: Amino acid biosynthesis

Steps (the source gives no order):

Step 1. Formation of L-Asn catalyzed by asparagine synthase
Equation: L-Gln + L-Asp + ATP + H2O => PPi + L-Glu + L-Asn + AMP
Location: cytosol
Catalyst: asparagine synthetase, asparagine synthase (glutamine-hydrolyzing) activity (EC 6.3.5.4)
Where:
  L-Gln = L-glutamine zwitterion
  L-Asp = L-aspartate(1-)
  L-Glu = L-glutamate(1-)
  L-Asn = L-asparagine zwitterion
  asparagine synthetase = any of LOC127300689, Homologues of asparagine synthetase
  Homologues of asparagine synthetase = any of KYUSg_chr4.39611, KYUSg_chr4.39626
Follows, from another pathway: Aspartate aminotransferase (in Aspartate biosynthesis I)

Step 2. Aspartate--ammonia ligase
Equation: L-Asp + NH3 + ATP => PPi + L-Asn + AMP
Location: cytosol
Catalyst: asparagine synthetase, aspartate-ammonia ligase activity (EC 6.3.1.1)

Genes (3): KYUSg_chr4.39611, KYUSg_chr4.39626, LOC127300689